# Oxidative phosphorylation - Frankliniella occidentalis (western flower thrips)
KEGG pathway foc00190
Organism: Frankliniella occidentalis (western flower thrips) (Eukaryotes > Animals > Insects > other Insecta)
Projected from a reference pathway through KEGG orthologs, so not all of it need apply to this organism.
Class: Metabolism > Energy metabolism

[Reactions]
- Succinate + Quinone => Fumarate + Hydroquinone. Quinone + Succinate <=> Hydroquinone + Fumarate (R02164, EC 1.3.5.1). Catalysed by succinate dehydrogenase (ubiquinone) flavoprotein subunit: SdhA (113214732); succinate dehydrogenase (ubiquinone) iron-sulfur subunit: 113202062; succinate dehydrogenase (ubiquinone) cytochrome b560 subunit: 113213997; succinate dehydrogenase (ubiquinone) membrane anchor subunit: SdhD (113203384).
- Ubiquinone + NADH + H+ => Ubiquinol + NAD+. Ubiquinone + NADH + H+ + 4 H+ <=> Ubiquinol + NAD+ + 4 H+ (R11945, EC 7.1.1.2). Catalysed by NADH dehydrogenase (ubiquinone) Fe-S protein 1: ND-75 (113209434); NADH dehydrogenase (ubiquinone) Fe-S protein 2: ND-49 (113209351); NADH dehydrogenase (ubiquinone) Fe-S protein 3: ND-30 (113208611); NADH dehydrogenase (ubiquinone) Fe-S protein 7: 113205703; NADH dehydrogenase (ubiquinone) Fe-S protein 8: ND-23 (113213837); NADH dehydrogenase (ubiquinone) flavoprotein 1: ND-51 (113211014); NADH dehydrogenase (ubiquinone) flavoprotein 2: ND-24 (113215390).
- Ubiquinone + Succinate <=> Ubiquinol + Fumarate (R13223, EC 1.3.5.1). Catalysed by succinate dehydrogenase (ubiquinone) flavoprotein subunit: SdhA; succinate dehydrogenase (ubiquinone) iron-sulfur subunit: 113202062.

[Other genes on the map]
- RFeSP (113212205): ubiquinol-cytochrome c reductase iron-sulfur subunit [K00411; EC 7.1.1.8]
- Cyt-c1 (113204004): ubiquinol-cytochrome c reductase cytochrome c1 subunit [K00413]
- UQCR-C2 (113211548): ubiquinol-cytochrome c reductase core subunit 2 [K00415]
- UQCR-11 (113202992): ubiquinol-cytochrome c reductase subunit 6 [K00416]
- 113211211: ubiquinol-cytochrome c reductase subunit 7 [K00417]
- UQCR-Q (113205591): ubiquinol-cytochrome c reductase subunit 8 [K00418]
- ox (113217923): ubiquinol-cytochrome c reductase subunit 9 [K00419]
- ATPsynB (113208796): F-type H+-transporting ATPase subunit b [K02127]
- ATPsynE (113203720): F-type H+-transporting ATPase subunit e [K02129]
- 113205594: putative ATP synthase subunit f, mitochondrial [K02130]
- ATPsynCF6 (113206511): F-type H+-transporting ATPase subunit 6 [K02131]
- blw (113206634): F-type H+-transporting ATPase subunit alpha [K02132]
- 113213305: ATP synthase subunit beta, mitochondrial [K02133; EC 7.1.2.2]
- ATPsyndelta (113212562): F-type H+-transporting ATPase subunit delta [K02134]
- 113205802: F-type H+-transporting ATPase subunit epsilon [K02135]
- ATPsyngamma (113202851): F-type H+-transporting ATPase subunit gamma [K02136]
- ATPsynO (113204603): F-type H+-transporting ATPase subunit O [K02137]
- 113202696: F-type H+-transporting ATPase subunit d [K02138]
- 113203678: F-type H+-transporting ATPase subunit g [K02140]
- VhaSFD (113218398): V-type H+-transporting ATPase subunit H [K02144]
- Vha55 (113217450): V-type proton ATPase subunit B [K02147]
- Vha44 (113205702): V-type H+-transporting ATPase subunit C [K02148]
- 113208040: V-type H+-transporting ATPase subunit D [K02149]
- Vha26 (113218069): V-type H+-transporting ATPase subunit E [K02150]
- Vha14-1 (113205858): V-type H+-transporting ATPase subunit F [K02151]
- Vha13 (113202183): V-type H+-transporting ATPase subunit G [K02152]
- 113216025: V-type H+-transporting ATPase subunit e [K02153]
- 113202268: V-type proton ATPase 116 kDa subunit a 1 [K02154]
- Vha100-2 (113207708): V-type proton ATPase 116 kDa subunit a 1 isoform X1 [K02154]
- Vha100-1 (113211913): V-type proton ATPase 116 kDa subunit a 1 isoform X1 [K02154]
- 113215829: V-type proton ATPase 16 kDa proteolipid subunit c-like [K02155]
- Cox10 (113205040): heme o synthase [K02257; EC 2.5.1.141]
- Cox11 (113206299): cytochrome c oxidase assembly protein subunit 11 [K02258]
- 113202283: heme a synthase [K02259; EC 1.17.99.9]
- Cox17 (113213501): cytochrome c oxidase assembly protein subunit 17 [K02260]
- COX5A (113202228): cytochrome c oxidase subunit 5A, mitochondrial [K02264]
- 113203392: uncharacterized protein LOC113203392 [K02265]
- 113202241: cytochrome c oxidase subunit 6a [K02266]
- COX6B (113207768): cytochrome c oxidase subunit 6b [K02267]
- VhaPPA1-1 (113204017): V-type H+-transporting ATPase 21kDa proteolipid subunit [K03661]
- 113217821: NADH dehydrogenase (ubiquinone) Fe-S protein 4 [K03937]
- ND-15 (113210074): NADH dehydrogenase (ubiquinone) Fe-S protein 5 [K03938]
- ND-13A (113212835): NADH dehydrogenase (ubiquinone) Fe-S protein 6 [K03939]
- ND-B8 (113206225): NADH dehydrogenase (ubiquinone) 1 alpha subcomplex subunit 2 [K03946]
- ND-MLRQ (113206739): NADH dehydrogenase (ubiquinone) 1 alpha subcomplex subunit 4 [K03948]
- ND-13B (113209525): NADH dehydrogenase (ubiquinone) 1 alpha subcomplex subunit 5 [K03949]
- ND-B14 (113205964): NADH dehydrogenase (ubiquinone) 1 alpha subcomplex subunit 6 [K03950]
- 113208296: NADH dehydrogenase (ubiquinone) 1 alpha subcomplex subunit 7 [K03951]
- ND-19 (113209260): NADH dehydrogenase (ubiquinone) 1 alpha subcomplex subunit 8 [K03952]
- ND-39 (113207666): NADH dehydrogenase (ubiquinone) 1 alpha subcomplex subunit 9 [K03953]
- ND-42 (113211368): NADH dehydrogenase (ubiquinone) 1 alpha subcomplex subunit 10 [K03954]
- ND-ACP (113202459): NADH dehydrogenase (ubiquinone) 1 alpha/beta subcomplex 1, acyl-carrier protein [K03955]
- 113216630: NADH dehydrogenase (ubiquinone) 1 beta subcomplex subunit 2 [K03958]
- ND-B12 (113218042): NADH dehydrogenase (ubiquinone) 1 beta subcomplex subunit 3 [K03959]
- 113204609: NADH dehydrogenase (ubiquinone) 1 beta subcomplex subunit 4 [K03960]
- ND-SGDH (113217956): NADH dehydrogenase (ubiquinone) 1 beta subcomplex subunit 5 [K03961]
- ND-B17 (113201998): NADH dehydrogenase (ubiquinone) 1 beta subcomplex subunit 6 [K03962]
- ND-B18 (113209183): NADH dehydrogenase (ubiquinone) 1 beta subcomplex subunit 7 [K03963]
- ND-ASHI (113207347): NADH dehydrogenase (ubiquinone) 1 beta subcomplex subunit 8 [K03964]
- ND-B22 (113213785): NADH dehydrogenase (ubiquinone) 1 beta subcomplex subunit 9 [K03965]
- ND-PDSW (113204330): NADH dehydrogenase (ubiquinone) 1 beta subcomplex subunit 10 [K03966]
- ND-B14.5B (113212993): NADH dehydrogenase (ubiquinone) 1 subunit C2 [K03968]
- 113208217: cytochrome c [K08738]
- NP15.6 (113212039): NADH dehydrogenase (ubiquinone) 1 beta subcomplex subunit 11 [K11351]
- ND-B16.6 (113218417): NADH dehydrogenase (ubiquinone) 1 alpha subcomplex subunit 13 [K11353]
- Nurf-38 (113203045): nucleosome-remodeling factor 38 kDa subunit [K11726; EC 3.6.1.1]

[Modules complete in this genome]
- NADH dehydrogenase (ubiquinone) Fe-S protein/flavoprotein complex, mitochondria (M00143)
- Succinate dehydrogenase (ubiquinone) (M00148)
- Cytochrome bc1 complex respiratory unit (M00151)
- V-type ATPase, eukaryotes (M00160)
